A KEGG organism pathway
Organism: Cryptotermes secundus (drywood termite) (Eukaryotes > Animals > Insects > other Insecta)
Genes are placed on KEGG's reference pathway by orthology. The organism may not use every step.

Interactions and regulation (reference wiring, genes placed by orthology)
- The complex of 111868384 [EEA1] + 111870606 [RAB5B]/111871128 [RAB5B] binds Pi3K59F.

Genes
- Syx7 (111870073): syntaxin-12 [K13813]
- 111864534: actin, clone 403 [K05692]
- 111873134: actin-5C [K05692]
- 111875573: actin, muscle [K05692]
- shi (111870635): dynamin [K01528; EC 3.6.5.5]
- 111864033: syntaxin-18 [K08492]
- 111864035: syntaxin-18 [K08492]
- Sec22 (111867808): vesicle-trafficking protein SEC22b-B [K08517]
- Pi3K92E (111873335): phosphatidylinositol 4,5-bisphosphate 3-kinase catalytic subunit delta isoform [K00922; EC 2.7.1.153]
- 111865305: phosphatidylinositol 3-kinase regulatory subunit gamma [K02649]
- 111867061: phosphatidylinositol 3-kinase regulatory subunit alpha [K02649]
- 111875189: phosphatidylinositol 3-kinase regulatory subunit gamma-like [K02649]
- Gapvd1 (111870632): GTPase-activating protein and VPS9 domain-containing protein 1 isoform X1 [K27566]
- Rabex-5 (111874358): rab5 GDP/GTP exchange factor [K20131]
- 111870606: ras-related protein Rab-5C [K07888, K07889]
- 111871128: ras-related protein Rab-5B-like [K07888, K07889]
- 111868384: early endosome antigen 1 [K12478]
- Pi3K59F (111871322): phosphatidylinositol 3-kinase catalytic subunit type 3 isoform X1 [K00914; EC 2.7.1.137]
- 111870038: hepatocyte growth factor-regulated tyrosine kinase substrate [K12182]
- 111861955: V-type proton ATPase catalytic subunit [K02145; EC 7.1.2.2]
- Vha55 (111861361): V-type proton ATPase subunit [K02147]
- Vha44 (111875683): V-type proton ATPase subunit [K02148]

Compounds on the reference map, across all species
1-Phosphatidyl-1D-myo-inositol 3-phosphate

Name of this pathway: Phagosome - Cryptotermes secundus (drywood termite)
KEGG pathway csec04145
Class: Cellular Processes > Transport and catabolism

Phagocytosis is the process of taking in relatively large particles by a cell, and is a central mechanism in the tissue remodeling, inflammation, and defense against infectious agents. A phagosome is formed when the specific receptors on the phagocyte surface recognize ligands on the particle surface. After formation, nascent phagosomes progressively acquire digestive characteristics. This maturation of phagosomes involves regulated interaction with the other membrane organelles, including recycling endosomes, late endosomes and lysosomes. The fusion of phagosomes and lysosomes releases toxic products that kill most bacteria and degrade them into fragments. However, some bacteria have strategies to escape the bactericidal mechanisms associated with phagocytosis and survive within host phagocytes.

Related pathways
- Lysosome; Endocytosis
